Coenzyme F0 biosynthesis in Arsenicicoccus cauae

Class: Cofactor biosynthesis. Proteins placed by automatic annotation (unreviewed entries).

Member: 5-amino-6-(D-ribitylamino)uracil--L-tyrosine 4-hydroxyphenyl transferase (EC 2.5.1.147); 7,8-didemethyl-8-hydroxy-5-deazariboflavin synthase (EC 4.3.1.32). Genes: GGG17_11645 (A0A6I3IRP3)
  5-amino-6-(D-ribitylamino)uracil + L-tyrosine + S-adenosyl-L-methionine = 5-amino-5-(4-hydroxybenzyl)-6-(D-ribitylimino)-5,6-dihydrouracil + 2-iminoacetate + 5'-deoxyadenosine + L-methionine + H(+) [RHEA:55200]
  5-amino-5-(4-hydroxybenzyl)-6-(D-ribitylimino)-5,6-dihydrouracil + S-adenosyl-L-methionine = 7,8-didemethyl-8-hydroxy-5-deazariboflavin + 5'-deoxyadenosine + L-methionine + NH4(+) + H(+) [RHEA:55204]
